One subsystem of AGORA2 Streptococcus pleomorphus DSM 20574, a genome-scale metabolic model of Streptococcus pleomorphus DSM 20574, version 2.01: 8 reactions and 12 genes.

1. 2-Hydroxybutyrate:NAD+ Oxidoreductase, EC 1.1.1.27
   2-Hydroxybutyrate + NAD+ <-> 2-Oxobutanoate + H+ + NADH  (cytosol)
   Genes: g.207294.CDS.1800 or g.207294.CDS.141 or g.207294.CDS.1240
   Rhea 36374; KEGG R01000; MetaNetX MNXR94796

2. 2-Oxobutanoate formate lyase, EC 2.3.1.54
   2-Oxobutanoate + CoA -> Formate + Propanoyl-CoA  (cytosol)
   Genes: g.207294.CDS.32 or g.207294.CDS.549 or g.207294.CDS.1162 or g.207294.CDS.1908
   MetaNetX MNXR3938

3. Phosphate acetyltransferase, EC 2.3.1.8
   phosphate + Propanoyl-CoA -> CoA + Propanoyl phosphate  (cytosol)
   Genes: g.207294.CDS.456
   MetaNetX MNXR4501

4. Propionate kinase, EC 2.7.2.1
   ADP + Propanoyl phosphate <-> ATP + Propionate  (cytosol)
   Genes: g.207294.CDS.160
   MetaNetX MNXR4375

5. S 2 Methyl 3 oxopropanoyl CoA pyruvate carboxyltransferase
   (S)-methylmalonyl-CoA(5-) + Pyruvate <-> Oxaloacetate + Propanoyl-CoA  (cytosol)
   Genes: g.207294.CDS.1328
   MetaNetX MNXR84576

6. Malonyl CoA pyruvate carboxytransferase
   Malonyl-CoA + Pyruvate <-> Acetyl-CoA + Oxaloacetate  (cytosol)
   Genes: g.207294.CDS.1328
   MetaNetX MNXR14578

7. Acetoacetyl Coenzyme A:Acetate Coa-Transferase, EC 6.2.1.16
   Acetoacetate + ATP + CoA -> Acetoacetyl-CoA + AMP + Diphosphate  (cytosol)
   Genes: unknown gene and g.207294.CDS.1003
   Rhea 16120; KEGG R01357; MetaNetX MNXR95136

8. 3-Oxopropanoate:NADP+ oxidoreductase (decarboxylating, CoA-acetylating)
   CoA + 3-oxopropanoate + NADP+ <-> H+ + Malonyl-CoA + NADPH  (cytosol)
   Genes: g.207294.CDS.1657
   MetaNetX MNXR8994

Subsystem: Propanoate metabolism